Organism: Ceratophyllum demersum
Source: MapMan bin assignment (PLAZA 5.0)

Genes assigned to this bin (2):
- CDE11G0530
- CDE02G2314

MapMan bin: Phytohormone action > jasmonic acid > biosynthesis > phospholipase A (DAD1)
Identifier: 11.7.1.1
Parent bin: Phytohormone action > jasmonic acid > biosynthesis
